1,2-propanediol degradation in Roseinatronobacter bogoriensis subsp. barguzinensis

Class: Polyol metabolism. Proteins placed by automatic annotation (unreviewed entries).

Member: acetate kinase (EC 2.7.2.1). Genes: ackA (BG454_11025, A0A2K8KA03)
  acetate + ATP = acetyl phosphate + ADP [RHEA:11352]
